Organism: Candidatus Protochlamydia amoebophila UWE25. Proteins placed by automatic annotation (unreviewed entries).

Sub-pathway: lipid IV(A) from (3R)-3-hydroxytetradecanoyl-[acyl-carrier-protein] and UDP-N-acetyl-alpha-D-glucosamine
Step 1 of 6: acyl-[acyl-carrier-protein]--UDP-N-acetylglucosamine O-acyltransferase (EC 2.3.1.129). Genes: lpxA (PC_RS01975, Q6ME72)
  a (3R)-hydroxyacyl-[ACP] + UDP-N-acetyl-alpha-D-glucosamine = a UDP-3-O-[(3R)-3-hydroxyacyl]-N-acetyl-alpha-D-glucosamine + holo-[ACP] [RHEA:67812]
Step 2 of 6: UDP-3-O-acyl-N-acetylglucosamine deacetylase (EC 3.5.1.108). Genes: lpxC (PC_RS01965, Q6ME74)
  a UDP-3-O-[(3R)-3-hydroxyacyl]-N-acetyl-alpha-D-glucosamine + H2O = a UDP-3-O-[(3R)-3-hydroxyacyl]-alpha-D-glucosamine + acetate [RHEA:67816]
Step 6 of 6: tetraacyldisaccharide 4'-kinase (EC 2.7.1.130). Genes: lpxK (PC_RS08565, Q6MA89)
  a lipid A disaccharide + ATP = a lipid IVA + ADP + H(+) [RHEA:67840]

Pathway: lipid IV(A) biosynthesis (glycolipid biosynthesis) in Candidatus Protochlamydia amoebophila UWE25.
